EMBL GEMs Crenotalea thermophila DSM 14807: Carbohydrates and related molecules
Organism: Crenotalea thermophila DSM 14807
4 reactions and 4 genes.
The model file names no subsystems; reactions are grouped by the subsystem or pathway that their identifiers have in BiGG, VMH, KEGG or MetaCyc, so a group may be only a fragment of its pathway.

reaction | equation | compartment | EC | gene rule | PMID
Arabinose reductase | L-Arabinose + H+ + Nicotinamide adenine dinucleotide phosphate - reduced ⇌ Nicotinamide adenine dinucleotide phosphate + L Arabinitol | cytosol | 1.1.1.2, 1.1.1.21 | WP_092460931.1 | -
Gluconokinase | ATP + D Gluconate → 6-Phospho-D-gluconate + ADP + H+ | cytosol | 2.7.1.12 | WP_092458265.1 | -
Alpha N arabinofuranosidase | 3 H2O + Alpha L Arabinan → 3 L-Arabinose | extracellular space | - | WP_092456258.1 | -
B phosphoglucomutase | Beta D glucose 6 phosphate ⇌ Beta D Glucose 1 phosphate | cytosol | 5.4.2.6 | WP_092460444.1 | -

Genes: WP_092460931.1, WP_092458265.1, WP_092456258.1, WP_092460444.1